EMBL GEMs Prochlorococcus marinus str MIT 9312: Riboflavin metabolism
Organism: Prochlorococcus marinus str MIT 9312
3 reactions and 4 genes.
The model file names no subsystems; reactions are grouped by the subsystem or pathway that their identifiers have in BiGG, VMH, KEGG or MetaCyc, so a group may be only a fragment of its pathway.

1. ACP1 FMN (ACP1_FMN), EC 3.1.3.2
   FMN + H2O -> Phosphate + Riboflavin  (cytosol)
   Genes: WP_011376911.1

2. GTP cyclohydrolase II (GTPCII)
   GTP + 3 H2O -> Formate + 2 H+ + Diphosphate + 2 5 Diamino 6 hydroxy 4 5 phosphoribosylamino pyrimidine  (cytosol)
   Genes: WP_011376461.1

3. Diaminohydroxyphosphoribosylaminopyrimidine deaminase (DHPPDA)
   H+ + H2O + 2 5 Diamino 6 hydroxy 4 5 phosphoribosylamino pyrimidine -> 5-Amino-6-(5'-phosphoribosylamino)uracil + Ammonium  (cytosol)
   Genes: WP_011375674.1 or WP_011376905.1

Genes: WP_011376911.1, WP_011375674.1, WP_011376905.1, WP_011376461.1